MapMan bin: RNA biosynthesis > RNA polymerase II-dependent transcription > transcription co-activation > MEDIATOR complex > head module > component MED8
Species: Medicago truncatula
Database: MapMan bin assignment (PLAZA 5.0)
Identifier: 15.3.4.4.1.2
Parent bin: RNA biosynthesis > RNA polymerase II-dependent transcription > transcription co-activation > MEDIATOR complex > head module

Genes assigned to this bin (1):
- Medtr5g013930
